Methylglyoxal degradation in Reinekea thalattae

Class: Secondary metabolite metabolism. Proteins placed by automatic annotation (unreviewed entries).

Sub-pathway: (R)-lactate from methylglyoxal
Step 1 of 2: lactoylglutathione lyase (EC 4.4.1.5). Genes: gloA (FME95_08830, A0A5C8ZB06)
  (R)-S-lactoylglutathione = methylglyoxal + glutathione [RHEA:19069]
